L-tryptophan degradation via kynurenine pathway in Virgibacillus salinus

Class: Amino-acid degradation. Proteins placed by automatic annotation (unreviewed entries).

Sub-pathway: L-kynurenine from L-tryptophan
Step 1 of 2: tryptophan 2,3-dioxygenase (EC 1.13.11.11). Genes: kynA (SAMN05216231_3607, A0A1H1GAI3)
  L-tryptophan + O2 = N-formyl-L-kynurenine [RHEA:24536]
Step 2 of 2: arylformamidase (EC 3.5.1.9). Genes: kynB (SAMN05216231_3606, A0A1H1GAP7)
  N-formyl-L-kynurenine + H2O = L-kynurenine + formate + H(+) [RHEA:13009]
